DTTP biosynthesis in Atractosteus spatula

Class: Pyrimidine metabolism. Proteins placed by automatic annotation (unreviewed entries).

Member: thymidylate synthase (EC 2.1.1.45). Genes: Tyms (GTO95_0005629, A0A8J7NM38)
  dUMP + (6R)-5,10-methylene-5,6,7,8-tetrahydrofolate = 7,8-dihydrofolate + dTMP [RHEA:12104]
